One subsystem of AGORA2 Klebsiella oxytoca CHS143, a genome-scale metabolic model of Klebsiella oxytoca CHS143, version 2.01: 13 reactions and 12 genes.
Reactions are grouped by the subsystem they have in other AGORA2 strains.

reaction | equation | compartment | EC | gene rule | PMID
adenylsuccinate lyase | N6-(1,2-Dicarboxyethyl)-AMP <-> AMP + Fumarate | cytoplasm | 4.3.2.2 | Klebsiella_oxytoca_CHS143__.RAST.CDS.2626 | -
adenylosuccinate lyase | (S)-2-[5-Amino-1-(5-phospho-D-ribosyl)imidazole-4-carboxamido]succinate <-> 5-Amino-1-(5-Phospho-D-ribosyl)imidazole-4-carboxamide + Fumarate | cytoplasm | 4.3.2.2 | Klebsiella_oxytoca_CHS143__.RAST.CDS.2626 | -
Phosphoribosylaminoimidazolecarboxamide Formyltransferase | 10-Formyltetrahydrofolate + 5-Amino-1-(5-Phospho-D-ribosyl)imidazole-4-carboxamide <-> 5-Formamido-1-(5-phospho-D-ribosyl)imidazole-4-carboxamide + 5,6,7,8-Tetrahydrofolate | cytoplasm | 2.1.2.3 | Klebsiella_oxytoca_CHS143__.RAST.CDS.5897 and Klebsiella_oxytoca_CHS143__.RAST.CDS.5897 | -
IMP Cyclohydrolase | H2O + IMP <-> 5-Formamido-1-(5-phospho-D-ribosyl)imidazole-4-carboxamide | cytoplasm | 2.1.2.3, 3.5.4.10 | Klebsiella_oxytoca_CHS143__.RAST.CDS.5897 and Klebsiella_oxytoca_CHS143__.RAST.CDS.5897 | -
Glutamine Phosphoribosyldiphosphate Amidotransferase | L-glutamine + H2O + 5-Phospho-alpha-D-ribose 1-diphosphate -> L-glutamate + Diphosphate + 5-Phospho-beta-D-ribosylamine | cytoplasm | 2.4.2.14 | Klebsiella_oxytoca_CHS143__.RAST.CDS.4457 | -
phosphoribosylglycinamide synthetase | ATP + Glycine + 5-Phospho-beta-D-ribosylamine -> ADP + N1-(5-Phospho-D-ribosyl)glycinamide + H+ + phosphate | cytoplasm | 6.3.4.13 | Klebsiella_oxytoca_CHS143__.RAST.CDS.5896 | -
phosphoribosylglycinamide formyltransferase, irreversible | 10-Formyltetrahydrofolate + N1-(5-Phospho-D-ribosyl)glycinamide -> N2-Formyl-N1-(5-phospho-D-ribosyl)glycinamide + H+ + 5,6,7,8-Tetrahydrofolate | cytoplasm | 2.1.2.2 | Klebsiella_oxytoca_CHS143__.RAST.CDS.4575 | -
Phosphoribosylformylglycinamidine Synthase | ATP + N2-Formyl-N1-(5-phospho-D-ribosyl)glycinamide + L-glutamine + H2O -> ADP + 2-(Formamido)-N1-(5-phospho-D-ribosyl)acetamidine + L-glutamate + H+ + phosphate | cytoplasm | 6.3.5.3 | Klebsiella_oxytoca_CHS143__.RAST.CDS.4637 and unknown gene and Klebsiella_oxytoca_CHS143__.RAST.CDS.4637 | -
phosphoribosylaminoimidazole synthase | ATP + 2-(Formamido)-N1-(5-phospho-D-ribosyl)acetamidine -> ADP + 5-amino-1-(5-phospho-D-ribosyl)imidazole + 2 H+ + phosphate | cytoplasm | 6.3.3.1 | Klebsiella_oxytoca_CHS143__.RAST.CDS.4574 | -
Phosphoribosylaminoimidazole carboxylase | 5-amino-1-(5-phospho-D-ribosyl)imidazole + ATP + Bicarbonate -> 5-amino-1-(5-phospho-D-ribosyl)imidazole-4-carboxylate + ADP + H+ + phosphate | cytoplasm | 4.1.1.21 | Klebsiella_oxytoca_CHS143__.RAST.CDS.1738 and Klebsiella_oxytoca_CHS143__.RAST.CDS.1737 | -
phosphoribosylaminoimidazolesuccinocarboxamide synthase | 5-amino-1-(5-phospho-D-ribosyl)imidazole-4-carboxylate + L-aspartate + ATP -> (S)-2-[5-Amino-1-(5-phospho-D-ribosyl)imidazole-4-carboxamido]succinate + ADP + H+ + phosphate | cytoplasm | 6.3.2.6 | Klebsiella_oxytoca_CHS143__.RAST.CDS.4561 | -
GAR transformylase-T | ATP + Formate + N1-(5-Phospho-D-ribosyl)glycinamide -> ADP + N2-Formyl-N1-(5-phospho-D-ribosyl)glycinamide + H+ + phosphate | cytoplasm | 2.1.2.- | Klebsiella_oxytoca_CHS143__.RAST.CDS.3939 | -
Insosine Kinase | ATP + Inosine -> ADP + H+ + IMP | cytoplasm | 2.7.1.73 | Klebsiella_oxytoca_CHS143__.RAST.CDS.1698 | -

Subsystem: Purine synthesis